Organism: Triticum turgidum
Source: MapMan bin assignment (PLAZA 5.0)

Complex (22):
TRITD5Bv1G139000, TRITD6Bv1G164140, TRITD4Av1G094610, TRITD5Bv1G197010, TRITD1Av1G010310, TRITD4Bv1G029560, TRITD5Av1G235100, TRITD4Bv1G040530, TRITD5Av1G201920, TRITD2Av1G268140, TRITD2Bv1G003390, TRITD1Bv1G014040, TRITD4Av1G174030, TRITD4Bv1G082360, TRITD4Av1G157260, TRITD5Av1G150050, TRITD5Bv1G059130, TRITD2Bv1G231860, TRITD2Bv1G050400, TRITD5Av1G066470, TRITD2Av1G002920, TRITD2Av1G037590

Recruiting (16):
TRITD3Av1G080240, TRITD3Av1G103690, TRITD3Bv1G085610, TRITD3Bv1G098660, TRITD4Av1G116500, TRITD4Av1G259580, TRITD4Bv1G077810, TRITD5Av1G047820, TRITD5Bv1G044810, TRITD6Av1G003270, TRITD6Bv1G004600, TRITD7Av1G003000, TRITD7Av1G186030, TRITD7Av1G248000, TRITD7Bv1G134620, TRITD7Bv1G196190

MapMan bin: Vesicle trafficking > ER export trafficking > Coat protein II (COPII) coatomer machinery
Identifier: 22.1.1
Parent bin: Vesicle trafficking > ER export trafficking
Child terms with annotated genes: Vesicle trafficking > ER export trafficking > Coat protein II (COPII) coatomer machinery > coat protein complex (22); Vesicle trafficking > ER export trafficking > Coat protein II (COPII) coatomer machinery > coat protein recruiting (16)
